Organism: Nocardioides cavernaquae. Proteins placed by automatic annotation (unreviewed entries).

Sub-pathway: L-homocysteine from S-adenosyl-L-homocysteine
Step 1 of 1: adenosylhomocysteinase (EC 3.13.2.1). Genes: ahcY (D4739_10670, A0A3A5H7J1)
  S-adenosyl-L-homocysteine + H2O = L-homocysteine + adenosine [RHEA:21708]

Pathway: L-homocysteine biosynthesis (amino-acid biosynthesis) in Nocardioides cavernaquae.
